Dimethylallyl diphosphate biosynthesis in Actibacterium naphthalenivorans

Class: Isoprenoid biosynthesis. Proteins placed by automatic annotation (unreviewed entries).

Sub-pathway: dimethylallyl diphosphate from (2E)-4-hydroxy-3-methylbutenyl diphosphate
Step 1 of 1: 4-hydroxy-3-methylbut-2-enyl diphosphate reductase (EC 1.17.7.4). Genes: ispH (GGR17_001111, A0A840C8D1)
  isopentenyl diphosphate + 2 oxidized [2Fe-2S]-[ferredoxin] + H2O = (2E)-4-hydroxy-3-methylbut-2-enyl diphosphate + 2 reduced [2Fe-2S]-[ferredoxin] + 2 H(+) [RHEA:24488]
  dimethylallyl diphosphate + 2 oxidized [2Fe-2S]-[ferredoxin] + H2O = (2E)-4-hydroxy-3-methylbut-2-enyl diphosphate + 2 reduced [2Fe-2S]-[ferredoxin] + 2 H(+) [RHEA:24825]
